# Vitamin B6 metabolism - Oncorhynchus masou masou (cherry salmon)
KEGG pathway omm00750
Organism: Oncorhynchus masou masou (cherry salmon) (Eukaryotes > Animals > Fishes > other Teleostei)
Projected from a reference pathway through KEGG orthologs, so not all of it need apply to this organism.
Class: Metabolism > Metabolism of cofactors and vitamins

## Reactions
  2-Oxo-3-hydroxy-4-phosphobutanoate <=> O-Phospho-4-hydroxy-L-threonine. O-Phospho-4-hydroxy-L-threonine + 2-Oxoglutarate <=> 2-Oxo-3-hydroxy-4-phosphobutanoate + L-Glutamate (R05085, EC 2.6.1.52). Catalysed by phosphoserine aminotransferase: psat1 (135513684).
  Pyridoxine phosphate => Pyridoxal phosphate. Pyridoxine phosphate + Oxygen <=> Hydrogen peroxide + Pyridoxal phosphate (R00278, EC 1.4.3.5). Catalysed by pyridoxamine 5'-phosphate oxidase: pnpo (135505025), 135523998.
  Pyridoxal => Pyridoxal phosphate. ATP + Pyridoxal <=> ADP + Pyridoxal phosphate (R00174, EC 2.7.1.35). Catalysed by pyridoxine kinase: 135519422, pdxkb (135542478), 135543597.
  Pyridoxal phosphate => Pyridoxal. Pyridoxal phosphate + H2O <=> Pyridoxal + Orthophosphate (R00173, EC 3.1.3.74). Catalysed by pyridoxal phosphatase: 135513986, pdxp (135517568); pyridoxal phosphate phosphatase PHOSPHO2: 135529252.
  Pyridoxal => 4-Pyridoxate. Pyridoxal + Oxygen + H2O <=> 4-Pyridoxate + Hydrogen peroxide (R01709, EC 1.2.3.1). Catalysed by aldehyde oxidase: aox6 (135542497), aox5 (135543579).
  Pyridoxine <=> Pyridoxal. Pyridoxine + Oxygen <=> Pyridoxal + Hydrogen peroxide (R01711, EC 1.4.3.5). Catalysed by pyridoxamine 5'-phosphate oxidase: pnpo, 135523998.
  Pyridoxine => Pyridoxine phosphate. ATP + Pyridoxine <=> ADP + Pyridoxine phosphate (R01909, EC 2.7.1.35). Catalysed by pyridoxine kinase: 135519422, pdxkb, 135543597.
  Pyridoxine phosphate => Pyridoxine. Pyridoxine + Orthophosphate <=> Pyridoxine phosphate + H2O (R01911, EC 3.1.3.74). Catalysed by pyridoxal phosphatase: 135513986, pdxp; pyridoxal phosphate phosphatase PHOSPHO2: 135529252.
  Pyridoxamine phosphate => Pyridoxal phosphate. Pyridoxamine phosphate + H2O + Oxygen <=> Pyridoxal phosphate + Ammonia + Hydrogen peroxide (R00277, EC 1.4.3.5). Catalysed by pyridoxamine 5'-phosphate oxidase: pnpo, 135523998.
  Pyridoxamine <=> Pyridoxal. Pyridoxamine + H2O + Oxygen <=> Pyridoxal + Ammonia + Hydrogen peroxide (R01710, EC 1.4.3.5). Catalysed by pyridoxamine 5'-phosphate oxidase: pnpo, 135523998.
  Pyridoxamine => Pyridoxamine phosphate. ATP + Pyridoxamine <=> ADP + Pyridoxamine phosphate (R02493, EC 2.7.1.35). Catalysed by pyridoxine kinase: 135519422, pdxkb, 135543597.
  Pyridoxamine phosphate => Pyridoxamine. Pyridoxamine + Orthophosphate <=> Pyridoxamine phosphate + H2O (R02494, EC 3.1.3.74). Catalysed by pyridoxal phosphatase: 135513986, pdxp; pyridoxal phosphate phosphatase PHOSPHO2: 135529252.
